trehalose degradation II (cytosolic)

Organism: Zea mays CML69
Source: MaizeGDB_E2P2_CML69 E2P2 pathway table (computationally predicted pathway/genome database)

Reaction steps:
1. α,α-trehalose + H2O => β-D-glucopyranose + α-D-glucopyranose (EC 3.2.1.28; TREHALA-RXN; location: periplasm (sensu Gram-negative Bacteria), cytosol)
   enzyme: alpha,alpha-trehalase, encoded by Zm00020ab021310
2. D-glucopyranose + ATP => D-glucopyranose 6-phosphate + ADP + H+ (EC 2.7.1.1, 2.7.1.2; GLUCOKIN-RXN)
   enzyme: hexokinase, encoded by Zm00020ab077720, Zm00020ab113620, Zm00020ab121950, Zm00020ab142930, Zm00020ab155100, Zm00020ab156030, Zm00020ab287740, Zm00020ab289310, Zm00020ab297720, Zm00020ab358670, Zm00020ab368390, Zm00020ab388490, Zm00020ab434290

Genes (14): Zm00020ab021310, Zm00020ab077720, Zm00020ab113620, Zm00020ab121950, Zm00020ab142930, Zm00020ab155100, Zm00020ab156030, Zm00020ab287740, Zm00020ab289310, Zm00020ab297720, Zm00020ab358670, Zm00020ab368390, Zm00020ab388490, Zm00020ab434290

Identifier: PWY0-1182
Pathway class: Trehalose Degradation
Linked pathways: α,α-trehalose -> trehalose biosynthesis I; β-D-glucose 6-phosphate -> glycolysis I (from glucose 6-phosphate)
Evidence in the reference record: experimental

Summary (from the reference record of this pathway):
General information: Until recently, the existence of α,α-trehalose (a disaccharide widespread among microorganisms and invertebrates and involved in stress protection, particularly with regard to desiccation, freezing, and heat stress), in vascular plants was under debate. However, trehalose has since been shown to be present in Arabidopsis [PMID 11161063, 11520870]. Trehalase, the enzyme activity that hydrolyses α,α-trehalose, is present in all organs of higher plants, with the highest activities in flowers. In Arabidopsis, trehalase activity is present in multiple tissues and it is particularly high in flowers [PMID 11161063]. In Arabidopsis, the formation of Clubroot, a disease characterized by stunted growth and by gall formation in the root system of infected plants, resulted in a strong increase in trehalase activity in the roots (including the hypocotyls) [PMID 12118885].
